MapMan bin: RNA processing > RNA surveillance > mRNA deadenylation-dependent decay
Species: Arabidopsis thaliana
Database: MapMan bin assignment (PLAZA 5.0)
Identifier: 16.4.2
Parent bin: RNA processing > RNA surveillance
Child terms with annotated genes: RNA processing > RNA surveillance > mRNA deadenylation-dependent decay > mRNA deadenylation (12); RNA processing > RNA surveillance > mRNA deadenylation-dependent decay > mRNA decapping complex (5); RNA processing > RNA surveillance > mRNA deadenylation-dependent decay > exoribonuclease (XRN4) (1); RNA processing > RNA surveillance > mRNA deadenylation-dependent decay > XRN4-exoribonuclease cofactor (LARP1) (1); RNA processing > RNA surveillance > mRNA deadenylation-dependent decay > mRNA decay factor (PAT1) (3); RNA processing > RNA surveillance > mRNA deadenylation-dependent decay > mRNA helicase (DHH1/DDX6) (3); RNA processing > RNA surveillance > mRNA deadenylation-dependent decay > exoribonuclease (SOV) (1)

RNA processing > RNA surveillance > mRNA deadenylation-dependent decay > mRNA deadenylation (12):
- CAF1a (Polynucleotidyl transferase, ribonuclease H-like superfamily protein)
- AT5G60170 (RNA binding (RRM/RBD/RNP motifs) family protein)
- VIP2 (VIRE2 interacting protein 2)
- AT5G18230 (transcription regulator NOT2/NOT3/NOT5 family protein)
- AT3G45630 (RNA binding (RRM/RBD/RNP motifs) family protein)
- AT1G02080 (transcription regulator)
- AT2G28540 (RNA binding (RRM/RBD/RNP motifs) family protein)
- AT3G58580 (DNAse I-like superfamily protein)
- AT1G07705 (NOT2 / NOT3 / NOT5 family)
- AT3G58560 (DNAse I-like superfamily protein)
- CAF1b (Polynucleotidyl transferase, ribonuclease H-like superfamily protein)
- AHG2 (Polynucleotidyl transferase, ribonuclease H-like superfamily protein)

RNA processing > RNA surveillance > mRNA deadenylation-dependent decay > mRNA decapping complex (5):
DCP1, DCP2, VCR, VCS, DCP5

RNA processing > RNA surveillance > mRNA deadenylation-dependent decay > exoribonuclease (XRN4) (1):
XRN4

RNA processing > RNA surveillance > mRNA deadenylation-dependent decay > XRN4-exoribonuclease cofactor (LARP1) (1):
LARP1a

RNA processing > RNA surveillance > mRNA deadenylation-dependent decay > mRNA decay factor (PAT1) (3):
AT3G22270, AT4G14990, AT1G79090

RNA processing > RNA surveillance > mRNA deadenylation-dependent decay > mRNA helicase (DHH1/DDX6) (3):
AT2G45810 AT3G61240 RH8

RNA processing > RNA surveillance > mRNA deadenylation-dependent decay > exoribonuclease (SOV) (1):
AT1G77680
